A KEGG organism pathway
Organism: Nocardia wallacei (Prokaryotes > Bacteria > Actinomycetota > Nocardia)
Genes are placed on KEGG's reference pathway by orthology. The organism may not use every step.

[Genes]
* NWFMUON74_55350: single-stranded DNA-binding protein [K03111]
* ssb (NWFMUON74_70330): single-stranded DNA-binding protein [K03111]
* NWFMUON74_72270: hypothetical protein [K03111]
* recF (NWFMUON74_00020): DNA replication and repair protein RecF [K03629]
* recO (NWFMUON74_53170): DNA repair protein RecO [K03584]
* recR (NWFMUON74_02810): recombination protein RecR [K06187]
* recA (NWFMUON74_23280): protein RecA [K03553]
* NWFMUON74_46900: DNA polymerase I [K02335; EC 2.7.7.7]
* ruvA (NWFMUON74_29360): Holliday junction ATP-dependent DNA helicase RuvA [K03550]
* ruvB (NWFMUON74_29370): Holliday junction ATP-dependent DNA helicase RuvB [K03551; EC 5.6.2.4]
* ruvC (NWFMUON74_29350): crossover junction endodeoxyribonuclease RuvC [K01159; EC 3.1.21.10]
* recG (NWFMUON74_20760): ATP-dependent DNA helicase RecG [K03655; EC 5.6.2.4]
* recB (NWFMUON74_41810): RecBCD enzyme subunit RecB [K03582; EC 3.1.11.5]
* recC (NWFMUON74_41820): RecBCD enzyme subunit RecC [K03583; EC 3.1.11.5]
* recD (NWFMUON74_41800): RecBCD enzyme subunit RecD [K03581; EC 3.1.11.5]
* NWFMUON74_29140: DNA-directed DNA polymerase [K02337; EC 2.7.7.7]
* NWFMUON74_47560: DNA-directed DNA polymerase [K02337; EC 2.7.7.7]
* dnaN (NWFMUON74_00010): DNA polymerase III subunit beta [K02338; EC 2.7.7.7]
* NWFMUON74_02690: hypothetical protein [K02343; EC 2.7.7.7]
* NWFMUON74_53740: hypothetical protein [K02340; EC 2.7.7.7]
* NWFMUON74_03820: DNA polymerase [K02341; EC 2.7.7.7]
* NWFMUON74_48620: hypothetical protein [K02342; EC 2.7.7.7]
* NWFMUON74_30310: hypothetical protein [K04066; EC 5.6.2.4]

This pathway is Homologous recombination - Nocardia wallacei.
KEGG pathway nwl03440
Class: Genetic Information Processing > Replication and repair
